A KEGG organism pathway
Organism: Candidatus Hoaglandella endobia (Prokaryotes > Bacteria > Enterobacteria > Hoaglandella)
Genes are placed on KEGG's reference pathway by orthology. The organism may not use every step.

[Reaction sequence 1]
Step 1: D-Fructose 6-phosphate + D-Glyceraldehyde 3-phosphate <=> D-Erythrose 4-phosphate + D-Xylulose 5-phosphate (R01067, EC 2.2.1.1). Catalysed by transketolase: tktA (TPER_HE00059).
Step 2: D-Erythrose 4-phosphate + D-Fructose 6-phosphate <=> Sedoheptulose 7-phosphate + D-Glyceraldehyde 3-phosphate. Sedoheptulose 7-phosphate + D-Glyceraldehyde 3-phosphate <=> D-Erythrose 4-phosphate + D-Fructose 6-phosphate (R08575, EC 2.2.1.2). Catalysed by transaldolase: talB (TPER_HE00060).
Step 3: Sedoheptulose 7-phosphate + D-Glyceraldehyde 3-phosphate <=> D-Ribose 5-phosphate + D-Xylulose 5-phosphate (R01641, EC 2.2.1.1). Catalysed by transketolase: tktA.
Step 4: D-Xylulose 5-phosphate <=> D-Ribulose 5-phosphate. D-Ribulose 5-phosphate <=> D-Xylulose 5-phosphate (R01529, EC 5.1.3.1). Catalysed by ribulose-phosphate 3-epimerase: rpe (TPER_HE00447).
Step 5: D-Ribulose 5-phosphate <=> D-Ribose 5-phosphate. D-Ribose 5-phosphate <=> D-Ribulose 5-phosphate (R01056, EC 5.3.1.6). Catalysed by ribose 5-phosphate isomerase A: rpiA (TPER_HE00426).

[Reaction sequence 2 (genes listed for only part of it)]
Step 1: beta-D-Glucose 6-phosphate => D-Glucono-1,5-lactone 6-phosphate. Reaction R02736 or R10907. No gene is listed for this step.
Step 2: D-Glucono-1,5-lactone 6-phosphate => 6-Phospho-D-gluconate. Reaction R02035. No gene is listed for this step.
Step 3: 6-Phospho-D-gluconate => D-Ribulose 5-phosphate. Reaction R01528 or R10221. No gene is listed for this step.
Step 4: D-Ribulose 5-phosphate <=> D-Xylulose 5-phosphate. Reaction R01529 (rpe), as in step 4 of reaction sequence 1.
Step 5: From the product of step 3: D-Ribulose 5-phosphate <=> D-Ribose 5-phosphate. Reaction R01056 (rpiA), as in step 5 of reaction sequence 1.
Step 6: D-Ribose 5-phosphate + D-Xylulose 5-phosphate <=> Sedoheptulose 7-phosphate + D-Glyceraldehyde 3-phosphate. Reaction R01641 (tktA), as in step 3 of reaction sequence 1.
Step 7: Sedoheptulose 7-phosphate + D-Glyceraldehyde 3-phosphate <=> D-Erythrose 4-phosphate + D-Fructose 6-phosphate. Reaction R08575 (talB), as in step 2 of reaction sequence 1.
Step 8: D-Erythrose 4-phosphate + D-Xylulose 5-phosphate <=> D-Fructose 6-phosphate + D-Glyceraldehyde 3-phosphate. Reaction R01067 (tktA), as in step 1 of reaction sequence 1.
Step 9: D-Fructose 6-phosphate <=> alpha-D-Glucose 6-phosphate. alpha-D-Glucose 6-phosphate <=> D-Fructose 6-phosphate (R13199, EC 5.3.1.9). Catalysed by glucose-6-phosphate isomerase: pgi (TPER_HE00559).
Step 10: alpha-D-Glucose 6-phosphate <=> beta-D-Glucose 6-phosphate (R02739, EC 5.3.1.9). Catalysed by glucose-6-phosphate isomerase: pgi.

[Reaction sequence 3 (genes listed for only part of it)]
Step 1: D-Ribulose 5-phosphate + Formaldehyde <=> D-arabino-Hex-3-ulose 6-phosphate. Reaction R05338. No gene is listed for this step.
Step 2: D-arabino-Hex-3-ulose 6-phosphate <=> D-Fructose 6-phosphate. Reaction R05339. No gene is listed for this step.
Step 3: D-Fructose 6-phosphate => D-Fructose 1,6-bisphosphate. ATP + D-Fructose 6-phosphate <=> ADP + D-Fructose 1,6-bisphosphate (R00756, EC 2.7.1.11). Catalysed by 6-phosphofructokinase 1: pfkA (TPER_HE00506).
Step 4: D-Fructose 1,6-bisphosphate <=> D-Glyceraldehyde 3-phosphate. D-Fructose 1,6-bisphosphate <=> Glycerone phosphate + D-Glyceraldehyde 3-phosphate (R01068, EC 4.1.2.13). Catalysed by fructose-bisphosphate aldolase, class II: fbaA (TPER_HE00427).

[Further reactions]
* D-Ribose 5-phosphate <=> 5-Phospho-alpha-D-ribose 1-diphosphate. ATP + D-Ribose 5-phosphate <=> AMP + 5-Phospho-alpha-D-ribose 1-diphosphate (R01049, EC 2.7.6.1). Catalysed by ribose-phosphate pyrophosphokinase: prs (TPER_HE00316).
* alpha-D-Glucose 6-phosphate <=> beta-D-Fructose 6-phosphate (R02740, EC 5.3.1.9). Catalysed by glucose-6-phosphate isomerase: pgi.
* alpha-D-Ribose 1-phosphate <=> D-Ribose 5-phosphate (R01057, EC 5.4.2.2). Catalysed by phosphoglucomutase: pgm (TPER_HE00547).

The pathway described above: Pentose phosphate pathway - Candidatus Hoaglandella endobia
KEGG pathway hed00030
Class: Metabolism > Carbohydrate metabolism

[Modules complete in this genome]
* PRPP biosynthesis, ribose-5P => PRPP (M00005)
* Pentose phosphate pathway, non-oxidative phase, fructose-6P => ribose-5P (M00007)
